L-arginine biosynthesis II (acetyl cycle)

Organism: Lactococcus lactis 1064-C11
Source: Lactococcus_lactis_1064_C11_PGDB PathoLogic 1.0 (computationally predicted pathway/genome database)

Identifier: ARGSYNBSUB-PWY
Pathway class: L-arginine Biosynthesis
Linked pathways: L-glutamate -> L-glutamate Biosynthesis
Evidence: computational

Steps:
1. L-glutamate + acetyl-CoA => H+ + N-acetyl-L-glutamate + coenzyme A (EC 2.3.1.1; N-ACETYLTRANSFER-RXN)
   enzyme: Arginine biosynthesis bifunctional protein ArgJ, encoded by argJ (PPHIGDPK_02002)
2. N-acetyl-L-glutamate + ATP => N-acetylglutamyl-phosphate + ADP (EC 2.7.2.8; ACETYLGLUTKIN-RXN)
   enzyme: Acetylglutamate kinase, encoded by argB (PPHIGDPK_02000)
   follows step 5
3. H+ + N-acetylglutamyl-phosphate + NADPH => N-acetyl-L-glutamate 5-semialdehyde + NADP+ + phosphate (EC 1.2.1.38; N-ACETYLGLUTPREDUCT-RXN)
   enzyme: N-acetyl-gamma-glutamyl-phosphate reductase, encoded by argC (PPHIGDPK_02003)
4. L-glutamate + N-acetyl-L-glutamate 5-semialdehyde <=> N-acetyl-L-ornithine + 2-oxoglutarate (EC 2.6.1.11; ACETYLORNTRANSAM-RXN)
   enzyme: Acetylornithine aminotransferase, encoded by argD (PPHIGDPK_02001)
5. L-glutamate + N-acetyl-L-ornithine => N-acetyl-L-glutamate + L-ornithine (EC 2.3.1.35; GLUTAMATE-N-ACETYLTRANSFERASE-RXN)
   enzyme: Arginine biosynthesis bifunctional protein ArgJ, encoded by argJ (PPHIGDPK_02002)
6. 2 ATP + L-glutamine + hydrogencarbonate + H2O => L-glutamate + carbamoyl phosphate + 2 ADP + phosphate + 2 H+ (EC 6.3.5.5; CARBPSYN-RXN)
   enzyme: Carbamoyl-phosphate synthase large chain, encoded by carB (PPHIGDPK_00662)
   enzyme: Carbamoyl-phosphate synthase small chain, encoded by carA (PPHIGDPK_01408)
7. L-ornithine + carbamoyl phosphate <=> H+ + L-citrulline + phosphate (EC 2.1.3.3; ORNCARBAMTRANSFER-RXN)
   enzyme: Ornithine carbamoyltransferase, catabolic, encoded by arcB_1 (PPHIGDPK_01683), arcB_2 (PPHIGDPK_01999)
   follows step 5
8. L-aspartate + L-citrulline + ATP => H+ + L-arginino-succinate + diphosphate + AMP (EC 6.3.4.5; ARGSUCCINSYN-RXN)
   enzyme: Argininosuccinate synthase, encoded by argG (PPHIGDPK_01225)
9. L-arginino-succinate => L-arginine + fumarate (EC 4.3.2.1; ARGSUCCINLYA-RXN)
   enzyme: Argininosuccinate lyase, encoded by argH (PPHIGDPK_01224)

Genes (10): argJ, argB, argC, argD, carB, carA, arcB_1, arcB_2, argG, argH
